Organism: Rhizobium giardinii. Proteins placed by automatic annotation (unreviewed entries).

Member: thymidylate synthase (EC 2.1.1.45). Genes: thyA (GGD55_001789, A0A7W8U941)
  dUMP + (6R)-5,10-methylene-5,6,7,8-tetrahydrofolate = 7,8-dihydrofolate + dTMP [RHEA:12104]

Pathway: dTTP biosynthesis (pyrimidine metabolism) in Rhizobium giardinii.
